Organism: Solilutibacter silvestris. Proteins placed by automatic annotation (unreviewed entries).

Sub-pathway: AMP from IMP
Step 1 of 2: adenylosuccinate synthase (EC 6.3.4.4). Genes: purA (Lysil_1321, A0A2K1Q3R4)
  IMP + L-aspartate + GTP = N(6)-(1,2-dicarboxyethyl)-AMP + GDP + phosphate + 2 H(+) [RHEA:15753]
Step 2 of 2: adenylosuccinate lyase (EC 4.3.2.2). Genes: Lysil_2354 (A0A2K1PZF9)
  (2S)-2-[5-amino-1-(5-phospho-beta-D-ribosyl)imidazole-4-carboxamido]succinate = 5-amino-1-(5-phospho-beta-D-ribosyl)imidazole-4-carboxamide + fumarate [RHEA:23920]
  N(6)-(1,2-dicarboxyethyl)-AMP = fumarate + AMP [RHEA:16853]

Pathway: AMP biosynthesis via de novo pathway (purine metabolism) in Solilutibacter silvestris.
